Type VII secretion system in Azospirillum brasilense Sp 7

Genome GCF_001315015.1 (Alphaproteobacteria); 1 of 11 orthologous groups present.

- EccA, AAA family ATPase, includes type VII secretion system ATPase EccA (COG1223): AMK58_RS13585 (WP_035683839.1, 360 aa)
Not found in this genome: EccB (COG6049), EccC (COG6062), EccE (COG6050), EspE (COG6052), EspF (COG6053), EspG (COG6054), EspH (COG6055), EspJ (COG6056), EspK (COG6057), EssA (COG6051)
